A KEGG organism pathway
Organism: Acinetobacter gyllenbergii (Prokaryotes > Bacteria > other Gammaproteobacteria > Acinetobacter)
Genes are placed on KEGG's reference pathway by orthology. The organism may not use every step.

[Reaction sequence 1 (genes listed for only part of it)]
1) L-Aspartate => Iminoaspartate. L-Aspartate + Oxygen <=> Iminoaspartate + Hydrogen peroxide (R00481, EC 1.4.3.16). Catalysed by L-aspartate oxidase: nadB (FPL18_00590). Alternatively: L-Aspartate + NAD+ <=> Iminoaspartate + NADH + H+ (R07410, EC 1.4.1.21). Catalysed by aspartate dehydrogenase: FPL18_13955. Alternatively: L-Aspartate + NADP+ <=> Iminoaspartate + NADPH + H+ (R07407, EC 1.4.1.21). Catalysed by aspartate dehydrogenase: FPL18_13955.
2) Iminoaspartate => Quinolinate. Quinolinate + 2 H2O + Orthophosphate <=> Iminoaspartate + Glycerone phosphate (R04292, EC 2.5.1.72). Catalysed by quinolinate synthase: nadA (FPL18_03325).
3) Quinolinate => Nicotinate D-ribonucleotide. Nicotinate D-ribonucleotide + Diphosphate + CO2 <=> Quinolinate + 5-Phospho-alpha-D-ribose 1-diphosphate (R03348, EC 2.4.2.19). Catalysed by nicotinate-nucleotide pyrophosphorylase (carboxylating): FPL18_06645.
4) Nicotinate D-ribonucleotide <=> Deamino-NAD+. Reaction R03005. No gene is listed for this step.
5) Deamino-NAD+ => NAD+. ATP + Deamino-NAD+ + L-Glutamine + H2O <=> AMP + Diphosphate + NAD+ + L-Glutamate (R00257, EC 6.3.5.1). Catalysed by NAD+ synthase (glutamine-hydrolysing): FPL18_02370.

[Further reactions]
- Succinate semialdehyde => Succinate. Succinate semialdehyde + NAD+ + H2O <=> Succinate + NADH + H+ (R00713, EC 1.2.1.16). Catalysed by succinate-semialdehyde dehydrogenase / glutarate-semialdehyde dehydrogenase: FPL18_13830, FPL18_19175.
- Succinate semialdehyde => Succinate. Succinate semialdehyde + NADP+ + H2O <=> Succinate + NADPH + H+ (R00714, EC 1.2.1.16, 1.2.1.79). Catalysed by succinate-semialdehyde dehydrogenase / glutarate-semialdehyde dehydrogenase: FPL18_13830, FPL18_19175.
- Nicotinate D-ribonucleotide <=> Nicotinate. Nicotinate D-ribonucleotide + Diphosphate + ADP + Orthophosphate <=> Nicotinate + 5-Phospho-alpha-D-ribose 1-diphosphate + ATP + H2O + H+ (R01724, EC 6.3.4.21). Catalysed by nicotinate phosphoribosyltransferase: pncB (FPL18_07455).
- Nicotinate D-ribonucleotide => Nicotinate D-ribonucleoside. Nicotinate D-ribonucleotide + H2O <=> Nicotinate D-ribonucleoside + Orthophosphate (R03346, EC 3.1.3.5). Catalysed by 5'-nucleotidase: FPL18_10355; 5'/3'-nucleotidase: surE (FPL18_13470).
- Deamino-NAD+ => Nicotinate D-ribonucleotide. Deamino-NAD+ + H2O <=> AMP + Nicotinate D-ribonucleotide (R03004, EC 3.6.1.22, 3.6.1.9). Catalysed by NAD+ diphosphatase: nudC (FPL18_12530); nucleoside triphosphate diphosphatase: mazG (FPL18_03770).
- Nicotinamide => Nicotinate. Nicotinamide + H2O <=> Nicotinate + Ammonia (R01268, EC 3.5.1.19). Catalysed by nicotinamidase/pyrazinamidase: pncA (FPL18_07340).
- NAD+ => Nicotinamide D-ribonucleotide. NAD+ + H2O <=> AMP + Nicotinamide D-ribonucleotide (R00103, EC 3.6.1.22, 3.6.1.9). Catalysed by NAD+ diphosphatase: nudC; nucleoside triphosphate diphosphatase: mazG.
- NAD+ => NADP+. ATP + NAD+ <=> ADP + NADP+ (R00104, EC 2.7.1.23). Catalysed by NAD+ kinase: FPL18_18055.
- NAD+ <=> NADP+. NADPH + NAD+ <=> NADP+ + NADH (R00112, EC 1.6.1.1). Catalysed by NAD(P) transhydrogenase: FPL18_18490.
- NAD+ <=> NADP+. NADPH + NAD+ + H+ <=> NADP+ + NADH + H+ (R13176, EC 7.1.1.1). Catalysed by proton-translocating NAD(P)+ transhydrogenase subunit alpha: FPL18_03845, FPL18_03850; proton-translocating NAD(P)+ transhydrogenase subunit beta: FPL18_03840.
- Nicotinamide D-ribonucleotide <=> Nicotinamide. Nicotinamide D-ribonucleotide + Diphosphate <=> Nicotinamide + 5-Phospho-alpha-D-ribose 1-diphosphate (R01271, EC 2.4.2.12). Catalysed by nicotinamide phosphoribosyltransferase: FPL18_03260.
- Nicotinamide D-ribonucleotide => Nicotinate D-ribonucleotide. Nicotinamide D-ribonucleotide + H2O <=> Nicotinate D-ribonucleotide + Ammonia (R02322, EC 3.5.1.42). Catalysed by nicotinamide-nucleotide amidase: FPL18_15450.
- Nicotinamide D-ribonucleotide => Nicotinamide-beta-riboside. Nicotinamide D-ribonucleotide + H2O <=> Nicotinamide-beta-riboside + Orthophosphate (R02323, EC 3.1.3.5). Catalysed by 5'-nucleotidase: FPL18_10355; 5'/3'-nucleotidase: surE.

Name of this pathway: Nicotinate and nicotinamide metabolism - Acinetobacter gyllenbergii
KEGG pathway agyl00760
Class: Metabolism > Metabolism of cofactors and vitamins
